# Naphthalene degradation - Pradoshia sp. D12
KEGG pathway prd00626
Organism: Pradoshia sp. D12 (Prokaryotes > Bacteria > Bacilli > Pradoshia)
Genes are placed on KEGG's reference pathway by orthology. The organism may not use every step.
Class: Metabolism > Xenobiotics biodegradation and metabolism

[Reactions]
1-Hydroxymethylnaphthalene => 1-Naphthaldehyde. 1-Hydroxymethylnaphthalene + NAD+ <=> 1-Naphthaldehyde + NADH + H+ (R06917, EC 1.1.1.1). Catalysed by S-(hydroxymethyl)glutathione dehydrogenase / alcohol dehydrogenase: F7984_03005; acetaldehyde dehydrogenase / alcohol dehydrogenase: adhE (F7984_16465); alcohol dehydrogenase, propanol-preferring: adhP (F7984_02545).
(2-Naphthyl)methanol => 2-Naphthaldehyde. (2-Naphthyl)methanol + NAD+ <=> 2-Naphthaldehyde + NADH + H+ (R06927, EC 1.1.1.1). Catalysed by S-(hydroxymethyl)glutathione dehydrogenase / alcohol dehydrogenase: F7984_03005; acetaldehyde dehydrogenase / alcohol dehydrogenase: adhE; alcohol dehydrogenase, propanol-preferring: adhP.
